Organism: Commensalibacter intestini. Proteins placed by automatic annotation (unreviewed entries).

Sub-pathway: 2-hydroxy-3-oxobutyl phosphate from D-ribulose 5-phosphate
Step 1 of 1: 3,4-dihydroxy-2-butanone-4-phosphate synthase (EC 4.1.99.12); GTP cyclohydrolase II (EC 3.5.4.25). Genes: ribB (HK18_00845, A0A251ZTD4)
  D-ribulose 5-phosphate = (2S)-2-hydroxy-3-oxobutyl phosphate + formate + H(+) [RHEA:18457]
  GTP + 4 H2O = 2,5-diamino-6-hydroxy-4-(5-phosphoribosylamino)-pyrimidine + formate + 2 phosphate + 3 H(+) [RHEA:23704]

Sub-pathway: riboflavin from 2-hydroxy-3-oxobutyl phosphate and 5-amino-6-(D-ribitylamino)uracil
Step 1 of 2: 6,7-dimethyl-8-ribityllumazine synthase (EC 2.5.1.78). Genes: ribH (HK18_00840, A0A251ZTD9)
  (2S)-2-hydroxy-3-oxobutyl phosphate + 5-amino-6-(D-ribitylamino)uracil = 6,7-dimethyl-8-(1-D-ribityl)lumazine + phosphate + 2 H2O + H(+) [RHEA:26152]

Not placed at a step:
Other members. Genes: HK18_00855 (A0A251ZTE1)

Pathway: riboflavin biosynthesis (cofactor biosynthesis) in Commensalibacter intestini.
